Pathway: Base excision repair - Ectopseudomonas hydrolytica
KEGG pathway phf03410
Organism: Ectopseudomonas hydrolytica (Prokaryotes > Bacteria > other Gammaproteobacteria > Ectopseudomonas)
Projected from a reference pathway through KEGG orthologs, so not all of it need apply to this organism.
Only part of this genome's gene assignments is listed here.
Class: Genetic Information Processing > Replication and repair

Base excision repair (BER) is the predominant DNA damage repair pathway for the processing of small base lesions, derived from oxidation and alkylation damages. BER is normally defined as DNA repair initiated by lesion-specific DNA glycosylases and completed by either of the two sub-pathways: short-patch BER where only one nucleotide is replaced and long-patch BER where 2-13 nucleotides are replaced. Each sub-pathway of BER relies on the formation of protein complexes that assemble at the site of the DNA lesion and facilitate repair in a coordinated fashion. This process of complex formation appears to provide an increase in specificity and efficiency to the BER pathway, thereby facilitating the maintenance of genome integrity by preventing the accumulation of highly toxic repair intermediates.

## Genes
* xthA (NLY38_10820): exodeoxyribonuclease III [K01142; EC 3.1.11.2]
* NLY38_24160: exodeoxyribonuclease III [K01142; EC 3.1.11.2]
* NLY38_00075: DNA-3-methyladenine glycosylase I [K01246; EC 3.2.2.20]
* NLY38_15550: DNA-3-methyladenine glycosylase [K01247; EC 3.2.2.21]
* ligB (NLY38_02190): NAD-dependent DNA ligase LigB [K01972; EC 6.5.1.2]
* ligA (NLY38_09240): NAD-dependent DNA ligase LigA [K01972; EC 6.5.1.2]
* polA (NLY38_00750): DNA polymerase I [K02335; EC 2.7.7.7]
* mutY (NLY38_23545): A/G-specific adenine glycosylase [K03575; EC 3.2.2.31]
* ung (NLY38_18235): uracil-DNA glycosylase [K03648; EC 3.2.2.27]
* NLY38_21450: DNA-3-methyladenine glycosylase [K03652; EC 3.2.2.21]
* recJ (NLY38_19645): single-stranded-DNA-specific exonuclease RecJ [K07462; EC 3.1.-.-]
* mutM (NLY38_23195): bifunctional DNA-formamidopyrimidine glycosylase/DNA-(apurinic or apyrimidinic site) lyase [K10563; EC 3.2.2.23, 4.2.99.18]
* nth (NLY38_18150): endonuclease III [K10773; EC 3.2.2.-, 4.2.99.18]
* NLY38_22945: TIGR03915 family putative DNA repair protein [K21929; EC 3.2.2.27]
